Organism: Yoonia vestfoldensis SKA53. Proteins placed by automatic annotation (unreviewed entries).

Sub-pathway: L-histidine from 5-phospho-alpha-D-ribose 1-diphosphate
Step 1 of 9: ATP phosphoribosyltransferase (EC 2.4.2.17). Genes: hisG (SKA53_08879, A3V0T7)
  1-(5-phospho-beta-D-ribosyl)-ATP + diphosphate = 5-phospho-alpha-D-ribose 1-diphosphate + ATP [RHEA:18473]
Step 2 of 9: phosphoribosyl-ATP diphosphatase (EC 3.6.1.31). Genes: hisE (SKA53_07391, A3V6P4)
  1-(5-phospho-beta-D-ribosyl)-ATP + H2O = 1-(5-phospho-beta-D-ribosyl)-5'-AMP + diphosphate + H(+) [RHEA:22828]
Step 3 of 9: phosphoribosyl-AMP cyclohydrolase (EC 3.5.4.19); phosphoribosyl-ATP diphosphatase (EC 3.6.1.31). Genes: hisI (SKA53_04568, A3V607)
  1-(5-phospho-beta-D-ribosyl)-5'-AMP + H2O = 1-(5-phospho-beta-D-ribosyl)-5-[(5-phospho-beta-D-ribosylamino)methylideneamino]imidazole-4-carboxamide [RHEA:20049]
  1-(5-phospho-beta-D-ribosyl)-ATP + H2O = 1-(5-phospho-beta-D-ribosyl)-5'-AMP + diphosphate + H(+) [RHEA:22828]
Step 4 of 9: 1-(5-phosphoribosyl)-5-[(5-phosphoribosylamino)methylideneamino]imidazole-4-carboxamide isomerase (EC 5.3.1.16). Genes: hisA (SKA53_07381, A3V6P2)
  1-(5-phospho-beta-D-ribosyl)-5-[(5-phospho-beta-D-ribosylamino)methylideneamino]imidazole-4-carboxamide = 5-[(5-phospho-1-deoxy-D-ribulos-1-ylimino)methylamino]-1-(5-phospho-beta-D-ribosyl)imidazole-4-carboxamide [RHEA:15469]
Step 5 of 9: imidazole glycerol-phosphate synthase (EC 4.3.2.10). Genes: hisF (SKA53_07386, A3V6P3)
  5-[(5-phospho-1-deoxy-D-ribulos-1-ylimino)methylamino]-1-(5-phospho-beta-D-ribosyl)imidazole-4-carboxamide + L-glutamine = D-erythro-1-(imidazol-4-yl)glycerol 3-phosphate + 5-amino-1-(5-phospho-beta-D-ribosyl)imidazole-4-carboxamide + L-glutamate + H(+) [RHEA:24793]
Step 5 of 9: imidazole glycerol-phosphate synthase (EC 4.3.2.10); glutaminase (EC 3.5.1.2). Genes: hisH (SKA53_07366, A3V6N9)
  5-[(5-phospho-1-deoxy-D-ribulos-1-ylimino)methylamino]-1-(5-phospho-beta-D-ribosyl)imidazole-4-carboxamide + L-glutamine = D-erythro-1-(imidazol-4-yl)glycerol 3-phosphate + 5-amino-1-(5-phospho-beta-D-ribosyl)imidazole-4-carboxamide + L-glutamate + H(+) [RHEA:24793]
  L-glutamine + H2O = L-glutamate + NH4(+) [RHEA:15889]
Step 6 of 9: imidazoleglycerol-phosphate dehydratase (EC 4.2.1.19). Genes: hisB (SKA53_07361, A3V6N8)
  D-erythro-1-(imidazol-4-yl)glycerol 3-phosphate = 3-(imidazol-4-yl)-2-oxopropyl phosphate + H2O [RHEA:11040]
Step 7 of 9: histidinol-phosphate transaminase (EC 2.6.1.9). Genes: hisC (SKA53_09649, A3V1F7)
  L-histidinol phosphate + 2-oxoglutarate = 3-(imidazol-4-yl)-2-oxopropyl phosphate + L-glutamate [RHEA:23744]
Step 9 of 9: histidinol dehydrogenase (EC 1.1.1.23). Genes: hisD (SKA53_07656, A3V6U7)
  L-histidinol + 2 NAD(+) + H2O = L-histidine + 2 NADH + 3 H(+) [RHEA:20641]

Pathway: L-histidine biosynthesis (amino-acid biosynthesis) in Yoonia vestfoldensis SKA53.
